# Biosynthesis of unsaturated fatty acids - Alteromonas australica H 17
KEGG pathway aal01040
Organism: Alteromonas australica H 17 (Prokaryotes > Bacteria > other Gammaproteobacteria > Alteromonas)
Derived from the reference map by orthology, which does not show that the pathway is active here.
Class: Metabolism > Lipid metabolism

[Reactions]
- Palmitoyl-CoA => Hexadecanoic acid. Palmitoyl-CoA + H2O <=> CoA + Hexadecanoic acid (R01274, EC 3.1.2.2, 3.1.2.20, 3.1.2.-). Catalysed by acyl-CoA thioesterase I: EP13_07205; acyl-CoA thioesterase II: EP13_09960.
- Stearoyl-CoA => Oleoyl-CoA. Stearoyl-CoA + 2 Ferrocytochrome b5 + Oxygen + 2 H+ <=> Oleoyl-CoA + 2 Ferricytochrome b5 + 2 H2O (R02222, EC 1.14.19.1). Catalysed by stearoyl-CoA desaturase (Delta-9 desaturase): EP13_15930.
- Links Stearoyl-CoA and Oleoyl-CoA. Stearoyl-CoA + NADPH + H+ + Oxygen <=> Oleoyl-CoA + NADP+ + 2 H2O (R12048, EC 1.14.19.-). Catalysed by NADPH-dependent stearoyl-CoA 9-desaturase: EP13_05700; stearoyl-CoA 9-desaturase NADPH oxidoreductase: EP13_05705.
- Palmitoyl-CoA => Palmitoleoyl-CoA. Palmitoyl-CoA + 2 Ferrocytochrome b5 + Oxygen + 2 H+ <=> Palmitoleoyl-CoA + 2 Ferricytochrome b5 + 2 H2O (R12173, EC 1.14.19.1). Catalysed by stearoyl-CoA desaturase (Delta-9 desaturase): EP13_15930.
